Lipopolysaccharide biosynthesis - Brevundimonas subvibrioides
KEGG pathway bsb00540
Organism: Brevundimonas subvibrioides (Prokaryotes > Bacteria > Alphaproteobacteria > Brevundimonas)
Projected from a reference pathway through KEGG orthologs, so not all of it need apply to this organism.
Class: Metabolism > Glycan biosynthesis and metabolism

[KDO2-lipid A biosynthesis, Raetz pathway, LpxL-LpxM type (module M00060, partly present)]
Step 1: UDP-N-acetyl-alpha-D-glucosamine => UDP-3-O-(3-hydroxytetradecanoyl)-N-acetylglucosamine. (3R)-3-Hydroxytetradecanoyl-[acyl-carrier protein] + UDP-N-acetyl-alpha-D-glucosamine <=> Acyl-carrier protein + UDP-3-O-(3-hydroxytetradecanoyl)-N-acetylglucosamine (R04567, EC 2.3.1.129). Catalysed by UDP-N-acetylglucosamine acyltransferase: Bresu_2487.
Step 2: UDP-3-O-(3-hydroxytetradecanoyl)-N-acetylglucosamine => UDP-3-O-(3-hydroxytetradecanoyl)-D-glucosamine. UDP-3-O-(3-hydroxytetradecanoyl)-N-acetylglucosamine + H2O <=> UDP-3-O-(3-hydroxytetradecanoyl)-D-glucosamine + Acetate (R04587, EC 3.5.1.108). Catalysed by UDP-3-O-[3-hydroxymyristoyl] N-acetylglucosamine deacetylase: Bresu_2685.
Step 3: UDP-3-O-(3-hydroxytetradecanoyl)-D-glucosamine => UDP-2,3-bis(3-hydroxytetradecanoyl)glucosamine. UDP-3-O-(3-hydroxytetradecanoyl)-D-glucosamine + (3R)-3-Hydroxytetradecanoyl-[acyl-carrier protein] <=> UDP-2,3-bis(3-hydroxytetradecanoyl)glucosamine + Acyl-carrier protein (R04550, EC 2.3.1.191). Catalysed by UDP-3-O-[3-hydroxymyristoyl] glucosamine N-acyltransferase: Bresu_2489.
Step 4: UDP-2,3-bis(3-hydroxytetradecanoyl)glucosamine => Lipid X. UDP-2,3-bis(3-hydroxytetradecanoyl)glucosamine + H2O <=> UMP + Lipid X (R04549, EC 3.6.1.54). Catalysed by UDP-2,3-diacylglucosamine hydrolase: Bresu_2486.
Step 5: UDP-2,3-bis(3-hydroxytetradecanoyl)glucosamine + Lipid X => Lipid A disaccharide. UDP-2,3-bis(3-hydroxytetradecanoyl)glucosamine + Lipid X <=> UDP + Lipid A disaccharide (R04606, EC 2.4.1.182). Catalysed by lipid-A-disaccharide synthase: Bresu_2485.
Step 6: Lipid A disaccharide => 2,3,2'3'-Tetrakis(3-hydroxytetradecanoyl)-D-glucosaminyl-1,6-beta-D-glucosamine 1,4'-bisphosphate. ATP + Lipid A disaccharide <=> ADP + 2,3,2'3'-Tetrakis(3-hydroxytetradecanoyl)-D-glucosaminyl-1,6-beta-D-glucosamine 1,4'-bisphosphate (R04657, EC 2.7.1.130). Catalysed by tetraacyldisaccharide 4'-kinase: Bresu_1851.
Step 7: 2,3,2'3'-Tetrakis(3-hydroxytetradecanoyl)-D-glucosaminyl-1,6-beta-D-glucosamine 1,4'-bisphosphate => 3-Deoxy-D-manno-octulosonyl-lipid IV(A). 2,3,2'3'-Tetrakis(3-hydroxytetradecanoyl)-D-glucosaminyl-1,6-beta-D-glucosamine 1,4'-bisphosphate + CMP-3-deoxy-D-manno-octulosonate <=> 3-Deoxy-D-manno-octulosonyl-lipid IV(A) + CMP (R04658, EC 2.4.99.12). Catalysed by 3-deoxy-D-manno-octulosonic-acid transferase: Bresu_1852.
Step 8: 3-Deoxy-D-manno-octulosonyl-lipid IV(A) => KDO2-lipid IVA. 3-Deoxy-D-manno-octulosonyl-lipid IV(A) + CMP-3-deoxy-D-manno-octulosonate <=> KDO2-lipid IVA + CMP (R05074, EC 2.4.99.13). Catalysed by 3-deoxy-D-manno-octulosonic-acid transferase: Bresu_1852.
Step 9: KDO2-lipid IVA => Lauroyl-KDO2-lipid IV(A). Dodecanoyl-[acyl-carrier protein] + KDO2-lipid IVA <=> Lauroyl-KDO2-lipid IV(A) + Acyl-carrier protein (R05146, EC 2.3.1.241). Catalysed by Kdo2-lipid IVA lauroyltransferase/acyltransferase: Bresu_2227.
Step 10: Lauroyl-KDO2-lipid IV(A) => KDO2-lipid A. Reaction R05075. No gene is listed for this step.

[Further reactions]
  D-Arabinose 5-phosphate => 3-Deoxy-D-manno-octulosonate 8-phosphate. 3-Deoxy-D-manno-octulosonate 8-phosphate + Orthophosphate <=> Phosphoenolpyruvate + D-Arabinose 5-phosphate + H2O (R03254, EC 2.5.1.55). Catalysed by 2-dehydro-3-deoxyphosphooctonate aldolase (KDO 8-P synthase): Bresu_1924.
  3-Deoxy-D-manno-octulosonate => CMP-3-deoxy-D-manno-octulosonate. CTP + 3-Deoxy-D-manno-octulosonate <=> Diphosphate + CMP-3-deoxy-D-manno-octulosonate (R03351, EC 2.7.7.38). Catalysed by 3-deoxy-manno-octulosonate cytidylyltransferase (CMP-KDO synthetase): Bresu_0596.
  D-glycero-beta-D-manno-Heptose 7-phosphate => D-glycero-beta-D-manno-Heptose 1,7-bisphosphate. ATP + D-glycero-beta-D-manno-Heptose 7-phosphate <=> ADP + D-glycero-beta-D-manno-Heptose 1,7-bisphosphate (R05646, EC 2.7.1.167). Catalysed by D-beta-D-heptose 7-phosphate kinase / D-beta-D-heptose 1-phosphate adenosyltransferase: Bresu_1926.
  D-glycero-beta-D-manno-Heptose 1,7-bisphosphate => D-glycero-beta-D-manno-Heptose 1-phosphate. D-glycero-beta-D-manno-Heptose 1,7-bisphosphate + H2O <=> D-glycero-beta-D-manno-Heptose 1-phosphate + Orthophosphate (R05647, EC 3.1.3.82). Catalysed by D-glycero-D-manno-heptose 1,7-bisphosphate phosphatase: Bresu_0330.
  D-glycero-beta-D-manno-Heptose 1-phosphate => ADP-D-glycero-beta-D-manno-heptose. ATP + D-glycero-beta-D-manno-Heptose 1-phosphate <=> Diphosphate + ADP-D-glycero-beta-D-manno-heptose (R05644, EC 2.7.7.70). Catalysed by D-beta-D-heptose 7-phosphate kinase / D-beta-D-heptose 1-phosphate adenosyltransferase: Bresu_1926.
  ADP-D-glycero-beta-D-manno-heptose <=> ADP-L-glycero-beta-D-manno-heptose (R05176, EC 5.1.3.20). Catalysed by ADP-L-glycero-D-manno-heptose 6-epimerase: Bresu_1927.
  D-glycero-alpha-D-manno-Heptose 1,7-bisphosphate => D-glycero-alpha-D-manno-Heptose 1-phosphate. D-glycero-alpha-D-manno-Heptose 1,7-bisphosphate + H2O <=> D-glycero-alpha-D-manno-Heptose 1-phosphate + Orthophosphate (R09771, EC 3.1.3.83). Catalysed by D-glycero-D-manno-heptose 1,7-bisphosphate phosphatase: Bresu_0330.
  Octadecanoyl-[acyl-carrier protein] + H. pylori KDO2-lipid IVA <=> Stearoyl-KDO2-lipid IVA + Acyl-carrier protein (R12193, EC 2.3.1.-). Catalysed by Kdo2-lipid IVA lauroyltransferase/acyltransferase: Bresu_2227.
  D-Arabinose 5-phosphate <=> D-Ribulose 5-phosphate (R01530, EC 5.3.1.13). Catalysed by arabinose-5-phosphate isomerase: Bresu_0755.
  3-Deoxy-D-manno-octulosonyl-lipid IV(A) + CMP-3-deoxy-D-manno-octulosonate <=> Di[3-deoxy-D-manno-octulosonyl]-lipid IV(A) + CMP (R06285, EC 2.4.99.13). Catalysed by 3-deoxy-D-manno-octulosonic-acid transferase: Bresu_1852.

[Other genes on the map]
  Bresu_3028: glycosyl transferase family 9 [K02849; EC 2.4.99.25]
